Organism: Brachypodium distachyon
Source: MapMan bin assignment (PLAZA 5.0)

Genes assigned to this bin (4):
LOC100842688, LOC100832181, LOC100834772, LOC100832267

MapMan bin: Protein biosynthesis > ribosome biogenesis > small ribosomal subunit (SSU) > SSU proteome > component RPS9
Identifier: 17.1.3.1.10
Parent bin: Protein biosynthesis > ribosome biogenesis > small ribosomal subunit (SSU) > SSU proteome
